A KEGG organism pathway
Organism: Panthera pardus (leopard) (Eukaryotes > Animals > Mammals > Carnivora)
Derived from the reference map by orthology, which does not show that the pathway is active here.

## Interactions and regulation (reference wiring, genes placed by orthology)
- The complex of ATRIP + ATR phosphorylates FANCM, FANCA, FANCG and FANCI.
- FANCM binds FAAP24 and CENPS/CENPX.
- FAAP24 binds TELO2.
- TELO2 activates ATR.
- ATR phosphorylates BRCA1.
- The complex of USP1 + WDR48 inhibits FANCL.
- The complex of FANCM + FANCG + FANCL + FAAP100 + FANCA + FANCB + UBE2T + CENPS/CENPX + FANCC + FAAP24 + FANCE + FANCF ubiquitinates FANCI and FANCD2.
- FANCD2 activates BRCA2 and FAN1.
- BRCA2 activates RAD51.
- FAN1 activates the complex of MLH1 + PMS2.
- The complex of BLM + RMI1 + RMI2 + TOP3A/TOP3B binds FANCM and RPA1/RPA2/RPA3.
- BRIP1 binds the complex of PALB2 + BRCA2.
- BRIP1 activates the complex of MLH1 + PMS2.
- The complex of PALB2 + BRCA2 activates RAD51C.

## Genes
- REV3L (109263551): DNA polymerase zeta [K02350; EC 2.7.7.7]
- TOP3A (109245783): DNA topoisomerase III [K03165; EC 5.6.2.1]
- TOP3B (109259718): DNA topoisomerase III [K03165; EC 5.6.2.1]
- POLH (109271669): DNA polymerase eta [K03509; EC 2.7.7.7]
- POLI (109275701): DNA polymerase iota [K03510; EC 2.7.7.7]
- POLK (109274988): DNA polymerase kappa isoform X1 [K03511; EC 2.7.7.7]
- REV1 (109270181): DNA repair protein REV1 [K03515; EC 2.7.7.-]
- RAD51 (109263150): DNA repair protein RAD51 homolog 1 [K04482]
- ATR (109260360): serine/threonine-protein kinase ATR [K06640; EC 2.7.11.1]
- RPA1 (109255140): replication protein A 70 kDa DNA-binding subunit [K07466]
- MLH1 (109248723): DNA mismatch repair protein MLH1 [K08734]
- BRCA2 (109266065): breast cancer type 2 susceptibility protein isoform X1 [K08775]
- MUS81 (109246763): crossover junction endonuclease MUS81 [K08991; EC 3.1.22.-]
- SLX4 (109278437): structure-specific endonuclease subunit SLX4 [K10484]
- BRCA1 (109258507): breast cancer type 1 susceptibility protein isoform X1 [K10605; EC 2.3.2.27]
- FANCL (109254231): E3 ubiquitin-protein ligase FANCL isoform X1 [K10606; EC 2.3.2.27]
- RPA2 (109256815): replication protein A 32 kDa subunit [K10739]
- RPA3 (109263738): replication protein A 14 kDa subunit [K10740]
- ERCC4 (109278355): DNA excision repair protein ERCC-4 [K10848; EC 3.1.-.-]
- ERCC1 (109253235): DNA excision repair protein ERCC-1 [K10849]
- PMS2 (109251199): DNA mismatch repair protein PMS2 [K10858]
- RAD51C (109247195): RAD51-like protein 2 [K10870]
- EME2 (109278112): crossover junction endonuclease EME2 [K10883]
- FANCA (109245512): fanconi anemia group A protein [K10888]
- FANCB (109248310): fanconi anemia group B protein [K10889]
- FANCC (109251662): fanconi anemia group C protein [K10890]
- FANCD2 (109254369): fanconi anemia group D2 protein [K10891]
- FANCE (109271497): fanconi anemia group E protein [K10892]
- FANCF (109271258): fanconi anemia group F protein [K10893]
- FANCG (109270189): fanconi anemia group G protein [K10894]
- FANCI (109273423): fanconi anemia group I protein [K10895]
- FANCM (109268528): fanconi anemia group M protein [K10896]
- PALB2 (109255554): partner and localizer of BRCA2 [K10897]
- FAAP24 (109251595): fanconi anemia-associated protein [K10898]
- BLM (109273479): bloom syndrome protein [K10901; EC 5.6.2.4]
- ATRIP (109247761): ATR interacting protein [K10905]
- RMI1 (109251710): RecQ-mediated genome instability protein 1 [K10990]
- FAAP100 (109277135): fanconi anemia core complex 100 kDa subunit [K10993]
- TELO2 (109278106): telomere length regulation protein [K11137]
- CENPS (109274095): centromere protein S [K11511]
- USP1 (109266754): ubiquitin carboxyl-terminal hydrolase 1 isoform X1 [K11832; EC 3.4.19.12]
- UBE2T (109256372): ubiquitin-conjugating enzyme E2 T [K13960; EC 2.3.2.23]
- 109256536: structure-specific endonuclease subunit SLX1 [K15078; EC 3.6.1.-]
- CENPX (109276759): centromere protein X [K15360]
- WDR48 (109248766): WD repeat-containing protein 48 [K15361]
- BRIP1 (109256119): fanconi anemia group J protein [K15362; EC 5.6.2.3]
- FAN1 (109273314): fanconi-associated nuclease 1 [K15363; EC 3.1.21.-, 3.1.4.1]
- RMI2 (109278325): RecQ-mediated genome instability protein 2 [K15365]

The pathway described above: Fanconi anemia pathway - Panthera pardus (leopard)
KEGG pathway ppad03460
Class: Genetic Information Processing > Replication and repair

The Fanconi anemia pathway is required for the efficient repair of damaged DNA, especially interstrand cross-links (ICLs). DNA ICL is directly recognized by FANCM and associated proteins, that recruit the FA core complex. The FA core complex monoubiquitinates FANCD2 and FANCI. The monoubiquitinated FANCD2/FANCI becomes an active form and interacts with a series of DNA repair proteins and facilitates downstream repair pathways. Fanconi anemia is caused by mutations in one of at least 13 FA genes and is characterized by congenital growth abnormalities, bone marrow failure and cancer predisposition.
